Dimethylallyl diphosphate biosynthesis in Halomonas chromatireducens

Class: Isoprenoid biosynthesis. Proteins placed by automatic annotation (unreviewed entries).

Sub-pathway: dimethylallyl diphosphate from (2E)-4-hydroxy-3-methylbutenyl diphosphate
Step 1 of 1: 4-hydroxy-3-methylbut-2-enyl diphosphate reductase (EC 1.17.7.4). Genes: ispH_1 (LOKO_00178, A0A0X8HAX0), ispH_2 (LOKO_03349, A0A109UN50)
  dimethylallyl diphosphate + 2 oxidized [2Fe-2S]-[ferredoxin] + H2O = (2E)-4-hydroxy-3-methylbut-2-enyl diphosphate + 2 reduced [2Fe-2S]-[ferredoxin] + 2 H(+) [RHEA:24825]
  isopentenyl diphosphate + 2 oxidized [2Fe-2S]-[ferredoxin] + H2O = (2E)-4-hydroxy-3-methylbut-2-enyl diphosphate + 2 reduced [2Fe-2S]-[ferredoxin] + 2 H(+) [RHEA:24488]
